Organism: Davidia involucrata
Source: MapMan bin assignment (PLAZA 5.0)

Genes assigned to this bin (2):
- Dinv40884
- Dinv04391

MapMan bin: Secondary metabolism > terpenoids > isoprenyl diphosphate biosynthesis > farnesyl diphosphate synthase
Identifier: 9.1.3.2
Parent bin: Secondary metabolism > terpenoids > isoprenyl diphosphate biosynthesis
